# Phytohormones > signalling peptides > NCRP (non-cysteine-rich-peptide) category > TDL family > TDL precursor polypeptide

Organism: Arabidopsis thaliana
Source: MapMan bin assignment (Mercator4 X4, Ensembl Plants 39)

Genes assigned to this bin (2):
- AT1G32583 (tapetum determinant protein)
- TPD1 (tapetum determinant 1)

Identifier: 11.10.1.7.1
Parent bin: Phytohormones > signalling peptides > NCRP (non-cysteine-rich-peptide) category > TDL family
